Transport, extracellular in Verrucosispora maris AB 18 032
Subsystem of EMBL GEMs Verrucosispora maris AB 18 032, a genome-scale metabolic model of Verrucosispora maris AB 18 032. It holds 27 reactions and 18 genes.
The model file names no subsystems; reactions are grouped by the subsystem or pathway that their identifiers have in BiGG, VMH, KEGG or MetaCyc, so a group may be only a fragment of its pathway.

1. Acetaldehyde reversible transport (ACALDt)
   Acetaldehyde [extracellular space] ⇌ Acetaldehyde [cytosol]
   Genes: none (spontaneous)

2. Acetate reversible transport via proton symport (ACt2r)
   Acetate [extracellular space] + H+ [extracellular space] ⇌ Acetate [cytosol] + H+ [cytosol]

3. L arganine reversible transport via proton symport (ARGt2r)
   L-Arginine [extracellular space] + H+ [extracellular space] → L-Arginine [cytosol] + H+ [cytosol]
   Genes: WP_013736200.1

4. ARGtiDF (ARGt5r)
   L-Arginine [extracellular space] ⇌ L-Arginine [cytosol]
   Genes: WP_043720233.1

5. Butyrate transport via proton symport, reversible (BUTt2r)
   Butyrate (n-C4:0) [extracellular space] + H+ [extracellular space] ⇌ Butyrate (n-C4:0) [cytosol] + H+ [cytosol]

6. Benzoate transport (diffusion) (BZt)
   Benzoate [extracellular space] ⇌ Benzoate [cytosol]
   Genes: none (spontaneous)

7. CAATPS
   ATP [cytosol] + 2 Calcium [cytosol] + H2O [cytosol] → ADP [cytosol] + Phosphate [cytosol] + 2 Calcium [extracellular space] + H+ [extracellular space]
   Genes: WP_013730724.1

8. CO2 transporter via diffusion (CO2t)
   CO2 [extracellular space] ⇌ CO2 [cytosol]
   Genes: none (spontaneous)

9. D lactate transport via proton symport (D_LACt2)
   H+ [extracellular space] + D-Lactate [extracellular space] ⇌ H+ [cytosol] + D-Lactate [cytosol]
   Genes: WP_013734782.1

10. Ethanolamine transport via diffusion  extracellular (ETHAt)
   Ethanolamine [extracellular space] ⇌ Ethanolamine [cytosol]
   Genes: WP_043720534.1

11. Formate transport via diffusion (FORt)
   Formate [extracellular space] ⇌ Formate [cytosol]

12. D-glucose transport in via proton symport (GLCt2)
   D-Glucose [extracellular space] + H+ [extracellular space] → D-Glucose [cytosol] + H+ [cytosol]
   Genes: WP_050814570.1

13. Glycolate transport via proton symport, reversible (GLYCLTt2r)
   Glycolate [extracellular space] + H+ [extracellular space] ⇌ Glycolate [cytosol] + H+ [cytosol]
   Genes: WP_013734782.1

14. Guanine reversible transport via proton symport (GUAt2r)
   Guanine [extracellular space] + H+ [extracellular space] → Guanine [cytosol] + H+ [cytosol]
   Genes: WP_013731116.1

15. H2O transport via diffusion (H2Ot)
   H2O [extracellular space] ⇌ H2O [cytosol]
   Genes: none (spontaneous)

16. H2St
   Hydrogen sulfide [extracellular space] ⇌ Hydrogen sulfide [cytosol]
   Genes: none (spontaneous)

17. Hypoxanthine reversible transport via proton symport (HXANt2r)
   H+ [extracellular space] + Hypoxanthine [extracellular space] → H+ [cytosol] + Hypoxanthine [cytosol]
   Genes: WP_013731116.1

18. Potassium reversible transport  via proton symport (Kt2r)
   H+ [extracellular space] + Potassium [extracellular space] → H+ [cytosol] + Potassium [cytosol]
   Genes: WP_013736024.1 or WP_043719621.1 or WP_043725897.1

19. L lactate reversible transport via proton symport (L_LACt2r)
   H+ [extracellular space] + L-Lactate [extracellular space] ⇌ H+ [cytosol] + L-Lactate [cytosol]
   Genes: WP_013734782.1

20. LYStiDF (LYSt5r)
   L-Lysine [extracellular space] ⇌ L-Lysine [cytosol]
   Genes: WP_043720233.1

21. Sodium proton antiporter  HNA is 11 (NAt3_1)
   Sodium [cytosol] + H+ [extracellular space] → H+ [cytosol] + Sodium [extracellular space]
   Genes: WP_013732219.1 or WP_013733505.1 or WP_013733750.1 or WP_013733751.1 or WP_043723396.1 or WP_043724350.1

22. Ammonia reversible transport (NH4t)
   Ammonium [extracellular space] ⇌ Ammonium [cytosol]
   Genes: WP_050814560.1 (can also be spontaneous)

23. O2 transport  diffusion (O2t)
   O2 [extracellular space] ⇌ O2 [cytosol]
   Genes: none (spontaneous)

24. Ornithine transport via diffusion (ORNt)
   Ornithine [extracellular space] ⇌ Ornithine [cytosol]
   Genes: WP_043720233.1

25. Pantothenate reversible transport via proton symport (PNTOt2)
   H+ [extracellular space] + (R)-Pantothenate [extracellular space] ⇌ H+ [cytosol] + (R)-Pantothenate [cytosol]
   Genes: WP_013736517.1

26. Putrescine transport in via proton symport, reversible (PTRCt2)
   H+ [extracellular space] + Putrescine [extracellular space] → H+ [cytosol] + Putrescine [cytosol]

27. Pyridoxine transport via diffusion (PYDXNtr)
   Pyridoxine [extracellular space] ⇌ Pyridoxine [cytosol]

Genes: WP_013736200.1, WP_043720233.1, WP_013730724.1, WP_013734782.1, WP_043720534.1, WP_050814570.1, WP_013731116.1, WP_013736024.1, WP_043719621.1, WP_043725897.1, WP_013732219.1, WP_013733505.1, WP_013733750.1, WP_013733751.1, WP_043723396.1, WP_043724350.1, WP_050814560.1, WP_013736517.1